phosphatidylcholine biosynthesis I

Organism: Solanum melongena
Source: EggplantCyc enzyme list, placed on PMN pathways by enzyme name (computationally predicted pathway/genome database)

Identifier: PWY3O-450
Synonyms: CDP-choline pathway; Kennedy pathway
Pathway class: Phosphatidylcholine Biosynthesis
Evidence in the reference record: author statement, computational
References: PMID 16807089

Summary (from the reference record of this pathway):
General Background Phosphatidylcholine is one of the major constituents of membrane phospholipids in eukaryotes (see superpathway of phospholipid biosynthesis II (plants)). It is also present in the membranes of some bacteria. The phosphatidylcholine biosynthetic pathways vary among different organisms. At least four alternative routes have been reported in plants (see 1-4 below, [PMID 16666397, 16666464, 11115895, 7998981, 15147879]). Additional routes were reported in animals and yeast (see 1 and 5 below, [PMID 438165, 16246068] and reviewed in [PMID 18204095, 17010666]) and bacteria (see 1, 5 and 6 below, [PMID 10858449, 14756787] and reviewed in [PMID 14663079, 20656373]). 1) The first pathway (depicted here) is a branch of the Kennedy pathway for the de novo biosynthesis of phosphatidylethanolamine (a phosphatidylethanolamine) and phosphatidylcholine (a phosphatidylcholine) in eukaryotes (reviewed in [PMID 20503434]) (see also phosphatidylethanolamine biosynthesis II). 2) The second pathway (phosphatidylcholine biosynthesis II) depends on three consecutive N-methylation steps that are carried out on phospho-bases, phosphoethanolamine, phospho-N-methylethanolamine, and phospho-N-dimethylethanolamine. 3) The third pathway (phosphatidylcholine biosynthesis III) depends on an initial N-methylation with phospho-base phosphoethanolamine, and followed by two downstream N-methylations on phosphatidyl-bases, phosphatidyl-N-methylethanolamine and phosphatidyl-N-dimethylethanolamine. In plants, phosphatidyl-N-methylethanolamine is believed to be derived from CDP-methylethanolamine, whereas in animals, it is a direct methylation product from phosphatidylethanolamine [PMID 438165]. 4) The fourth pathway (phosphatidylcholine biosynthesis IV) depends on two N-methylations with phospho-base phosphoethanolamine and phospho-N-methylethanolamine, followed by a downstream N-methylation on phosphatidyl-base phosphatidyl-N-dimethylethanolamine. 5) The fifth pathway (phosphatidylcholine biosynthesis V) depends on the direct conversion of the phosphatidyl-base phosphatidylethanolamine to phosphatidylcholine by successive methylations. 6) The sixth pathway (phosphatidylcholine biosynthesis VI) involves a one-step direct condensation of choline with CDP-diacylglycerol to form phosphatidylcholine by the bacterial enzyme phosphatidylcholine synthase (EC 2.7.8.24). About This Pathway This pathway depends on choline kinase and on the availability of choline. Animals obtain choline, an essential nutrient, primarily from the diet. They can also produce choline by conversion of phosphatidylethanolamine to phosphatidylcholine (see 5 above) followed by catabolism of phosphatidylcholine to choline (see pathway phospholipases) (reviewed in [PMID 18204095]). The yeast Saccharomyces cerevisiae also utilizes the pathway shown here, although the methylation pathway shown in phosphatidylcholine biosynthesis V is its primary pathway. In the pathway shown here, either exogenous choline is taken up by active transport, or endogenous choline can be obtained from phosphatidylcholine turnover (reviewed in [PMID 17010666, 16246068]). It is generally accepted that plants produce phosphatidylcholine via a mixed CDP-choline and methylation pathway (in [PMID 15147879]) (see pathway superpathway of phosphatidylcholine biosynthesis). Choline kinase activity has been reported from a number of plants such as Arabidopsis [PMID 15147879], soybean [PMID 8934624] and castor bean [PMID 2925673]. In Arabidopsis, this pathway is significant when the plants are under salt stress [PMID 2925673]. In addition, this pathway has been identified in the bacterium Treponema denticola [PMID 14756787].

Reactions in order:
1. choline + ATP => H+ + phosphocholine + ADP (EC 2.7.1.32; CHOLINE-KINASE-RXN)
   no enzyme is linked to this step in the database
2. H+ + phosphocholine + CTP => CDP-choline + diphosphate (EC 2.7.7.15; 2.7.7.15-RXN)
   enzyme: CTP:phosphocholine cytidylyltransferase, encoded by SME2.5_02369.1_G00009.1, SME2.5_05063.1_G00002.1
3. a 1,2-diacyl-sn-glycerol + CDP-choline => a phosphatidylcholine + CMP + H+ (EC 2.7.8.2; RXN-5781)
   enzyme: diacylglycerol cholinephosphotransferase, encoded by SME2.5_03599.1_G00006.1, SME2.5_00877.1_G00009.1

Genes (4): SME2.5_02369.1_G00009.1, SME2.5_05063.1_G00002.1, SME2.5_03599.1_G00006.1, SME2.5_00877.1_G00009.1
